# Mycolic acid biosynthesis - Tatumella ptyseos
KEGG pathway tpty00074
Organism: Tatumella ptyseos (Prokaryotes > Bacteria > Enterobacteria > Tatumella)
Projected from a reference pathway through KEGG orthologs, so not all of it need apply to this organism.
Class: Metabolism > Lipid metabolism

Reactions
Malonyl-CoA + Acyl-carrier protein => Malonyl-[acyl-carrier protein]. Malonyl-CoA + Acyl-carrier protein <=> CoA + Malonyl-[acyl-carrier protein] (R01626, EC 2.3.1.39). Catalysed by [acyl-carrier-protein] S-malonyltransferase: fabD (NCTC11468_01502).
Apo-[acyl-carrier protein] => Acyl-carrier protein. CoA + Apo-[acyl-carrier protein] <=> Adenosine 3',5'-bisphosphate + Acyl-carrier protein (R01625, EC 2.7.8.7). Catalysed by holo-[acyl-carrier protein] synthase: acpS (NCTC11468_02837); enterobactin synthetase component D / holo-[acyl-carrier protein] synthase: NCTC11468_02475.

Other genes on the map
acpP (NCTC11468_01504): Fatty acid synthase acyl carrier protein [K02078]
